One subsystem of 1433516.3 (emmamglass/ProbioticsAndWomensHealth), a genome-scale metabolic model of Streptococcus chosunensis: 6 reactions and 14 genes.
The model file names no subsystems; reactions are grouped by the subsystem or pathway that their identifiers have in BiGG, VMH, KEGG or MetaCyc, so a group may be only a fragment of its pathway.
Gene identifiers with a prefix, such as msal:DSM43276_02439, appear to be sequence matches in KEGG and can belong to other species.

1. Hydrogen selenide:NADP+ oxidoreductase, EC 1.8.1.-, 1.8.1.9
   Selenite + 3 NADPH + 4 H+ <-> Selenide + 3 H2O + 3 NADP  (cytosol)
   Genes: msal:DSM43276_02439 or bprc:D521_1445 or spn:SP_1458 or pasa:BAOM_2122

2. methaneselenol:NADP+ oxidoreductase, EC 1.8.1.9
   Methylselenic acid + 2 NADPH + 3 H+ <-> Methaneselenol + 2 H2O + 2 NADP  (cytosol)
   Genes: msal:DSM43276_02439 or bprc:D521_1445 or spn:SP_1458 or pasa:BAOM_2122

3. ATP:selenate adenylyltransferase, EC 2.7.7.4
   Selenate + ATP <-> PPi + Adenylylselenate  (cytosol)
   Genes: bob:GN304_01215 or cfm:BJL90_12025 or rpe:RPE_1761 or bvl:BF3285c1_0489 or fer:FNB15_04195 or gur:Gura_3828

4. O-phosphorylhomoserine phosphate-lyase (adding selenocysteine), EC 2.5.1.48
   O-Phosphorylhomoserine + Selenocysteine <-> Phosphate + Selenocystathionine  (cytosol)
   Genes: spd:SPD_1353

5. Selenocystathionine L-homocysteine-lyase (deaminating), EC 4.4.1.8
   Selenocystathionine + H2O <-> NH3 + Pyruvate + Selenohomocysteine  (cytosol)
   Genes: smb:smi_1507

6. 5-methyltetrahydropteroyltri-L-glutamate:L-selenohomocysteine Se-methyltransferase, EC 2.1.1.13, 2.1.1.14
   5-Methyltetrahydropteroyltri-L-glutamate + Selenohomocysteine <-> Tetrahydropteroyltri-L-glutamate + Selenomethionine  (cytosol)
   Genes: daa:AKL17_2636 or sgw:D7D53_01155

Genes: daa:AKL17_2636, sgw:D7D53_01155, msal:DSM43276_02439, bprc:D521_1445, spn:SP_1458, pasa:BAOM_2122, bob:GN304_01215, cfm:BJL90_12025, rpe:RPE_1761, bvl:BF3285c1_0489, fer:FNB15_04195, gur:Gura_3828, smb:smi_1507, spd:SPD_1353

Subsystem: Selenocompound metabolism